Tricarboxylic acid cycle in Demequina mangrovi

Class: Carbohydrate metabolism. Proteins placed by automatic annotation (unreviewed entries).

Sub-pathway: isocitrate from oxaloacetate
Step 1 of 2: citrate synthase (unknown stereospecificity) (EC 2.3.3.16); citrate (Si)-synthase (EC 2.3.3.1). Genes: SAMN05421637_1484 (A0A1H6XYX3)
  oxaloacetate + acetyl-CoA + H2O = citrate + CoA + H(+) [RHEA:16845]
Step 2 of 2: aconitate hydratase (EC 4.2.1.3). Genes: SAMN05421637_0306 (A0A1H6U8D2)
  citrate = D-threo-isocitrate [RHEA:10336]

Sub-pathway: succinyl-CoA from 2-oxoglutarate (dehydrogenase route)
Step 1 of 1: dihydrolipoyllysine-residue succinyltransferase (EC 2.3.1.61); oxoglutarate dehydrogenase (succinyl-transferring) (EC 1.2.4.2). Genes: SAMN05421637_1183 (A0A1H6X4N3)
  N(6)-[(R)-dihydrolipoyl]-L-lysyl-[protein] + succinyl-CoA = N(6)-[(R)-S(8)-succinyldihydrolipoyl]-L-lysyl-[protein] + CoA [RHEA:15213]
  N(6)-[(R)-lipoyl]-L-lysyl-[protein] + 2-oxoglutarate + H(+) = N(6)-[(R)-S(8)-succinyldihydrolipoyl]-L-lysyl-[protein] + CO2 [RHEA:12188]

Sub-pathway: succinate from succinyl-CoA (ligase route)
Step 1 of 1: succinate--CoA ligase (ADP-forming) (EC 6.2.1.5); succinate--CoA ligase (GDP-forming) (EC 6.2.1.4). Genes: sucD (SAMN05421637_1074, A0A1H6WMR4), sucC (SAMN05421637_1073, A0A1H6WR87)
  succinate + ATP + CoA = succinyl-CoA + ADP + phosphate [RHEA:17661]
  GTP + succinate + CoA = succinyl-CoA + GDP + phosphate [RHEA:22120]

Sub-pathway: fumarate from succinate (eukaryal route)
Step 1 of 1: succinate dehydrogenase (EC 1.3.5.1). Genes: SAMN05421637_1467 (A0A1H6Y3Z7)
  a quinone + succinate = fumarate + a quinol [RHEA:40523]

Sub-pathway: (S)-malate from fumarate
Step 1 of 1: fumarate hydratase (EC 4.2.1.2). Genes: fumC (SAMN05421637_1518, A0A1H6Y5B7)
  (S)-malate = fumarate + H2O [RHEA:12460]
